# Teichoic acid biosynthesis - Pseudomonas palleroniana
KEGG pathway ppae00552
Organism: Pseudomonas palleroniana (Prokaryotes > Bacteria > other Gammaproteobacteria > Pseudomonas)
Genes are placed on KEGG's reference pathway by orthology. The organism may not use every step.
Class: Metabolism > Glycan biosynthesis and metabolism

[Reactions]
  di-trans,poly-cis-Undecaprenyl diphosphate => di-trans,poly-cis-Undecaprenyl phosphate. di-trans,poly-cis-Undecaprenyl diphosphate + H2O <=> di-trans,poly-cis-Undecaprenyl phosphate + Orthophosphate (R05627, EC 3.6.1.27). Catalysed by undecaprenyl-diphosphatase: LDL65_21955, LDL65_23760.
  UDP-N-acetyl-alpha-D-glucosamine => UDP-2-acetamido-4-dehydro-2,6-dideoxyglucose. UDP-N-acetyl-alpha-D-glucosamine <=> UDP-2-acetamido-4-dehydro-2,6-dideoxyglucose + H2O (R10266, EC 4.2.1.135). Catalysed by UDP-N-acetylglucosamine 4,6-dehydratase: LDL65_19550.
